Organism: Medicago truncatula
Source: MapMan bin assignment (PLAZA 5.0)

Genes assigned to this bin (2):
- Medtr3g055590
- Medtr5g094120

MapMan bin: Cell cycle organisation > organelle division > plastid division > FtsZ prokaryotic-tubulin filaments > component FtsZ1
Identifier: 13.6.1.1.1
Parent bin: Cell cycle organisation > organelle division > plastid division > FtsZ prokaryotic-tubulin filaments
